L-serine biosynthesis in Aeromicrobium ginsengisoli

Class: Amino-acid biosynthesis. Proteins placed by automatic annotation (unreviewed entries).

Sub-pathway: L-serine from 3-phospho-D-glycerate
Step 1 of 3: phosphoglycerate dehydrogenase (EC 1.1.1.95); 2-oxoglutarate reductase (EC 1.1.1.399). Genes: serA (ESP70_016050, A0A5M4FCP7)
  (2R)-3-phosphoglycerate + NAD(+) = 3-phosphooxypyruvate + NADH + H(+) [RHEA:12641]
  (R)-2-hydroxyglutarate + NAD(+) = 2-oxoglutarate + NADH + H(+) [RHEA:49612]
Step 2 of 3: phosphoserine transaminase (EC 2.6.1.52). Genes: serC (ESP70_019565, A0A5M4F9G4)
  O-phospho-L-serine + 2-oxoglutarate = 3-phosphooxypyruvate + L-glutamate [RHEA:14329]
  4-(phosphooxy)-L-threonine + 2-oxoglutarate = (R)-3-hydroxy-2-oxo-4-phosphooxybutanoate + L-glutamate [RHEA:16573]
Step 3 of 3: phosphoserine phosphatase (EC 3.1.3.3). Genes: serB (ESP70_001665, A0A5M4FHD4)
  O-phospho-L-serine + H2O = L-serine + phosphate [RHEA:21208]
  O-phospho-D-serine + H2O = D-serine + phosphate [RHEA:24873]
